RNA biosynthesis > organelle machinery > RNA polymerase activities > plastid-encoded RNA polymerase (PEP) complex > regulatory co-factor components > component TAC16
Chenopodium quinoa, MapMan bin assignment (PLAZA 5.0)

Identifier: 15.6.1.2.3.6
Parent bin: RNA biosynthesis > organelle machinery > RNA polymerase activities > plastid-encoded RNA polymerase (PEP) complex > regulatory co-factor components

Genes assigned to this bin (1):
- AUR62020042
